Pyruvate oxidation in SAR92 clade bacterium H455

Genome GCA_024802545.1 (Gammaproteobacteria); 5 of 10 orthologous groups present.

- AcoB, Pyruvate/2-oxoglutarate/acetoin dehydrogenase complex, dehydrogenase (E1) component, beta subunit (COG0022; EC 1.2.4.1): NYF23_05515 (UVW36068.1, 349 aa), NYF23_10015 (UVW34350.1, 325 aa), NYF23_10115 (UVW34368.1, 334 aa), NYF23_11525 (UVW36376.1, 338 aa)
- AceF, Pyruvate/2-oxoglutarate dehydrogenase complex, dihydrolipoamide acyltransferase (E2) component (COG0508; EC 2.3.1.12): NYF23_05520 (UVW36069.1, 421 aa), NYF23_07210 (UVW33828.1, 398 aa), NYF23_07650 (UVW33914.1, 580 aa), NYF23_10055 (UVW34358.1, 452 aa), NYF23_10105 (UVW34366.1, 244 aa), NYF23_10110 (UVW34367.1, 79 aa), NYF23_11530 (UVW34634.1, 493 aa)
- PorG, Pyruvate:ferredoxin oxidoreductase or related 2-oxoacid:ferredoxin oxidoreductase, gamma subunit (COG1014; EC 1.2.7.1): NYF23_05535 (UVW36072.1, 513 aa)
- AcoA, TPP-dependent pyruvate or acetoin dehydrogenase subunit alpha (COG1071; EC 1.2.4.1): NYF23_05510 (UVW36067.1, 424 aa), NYF23_10010 (UVW36362.1, 308 aa), NYF23_10120 (UVW34369.1, 323 aa), NYF23_11520 (UVW34633.1, 323 aa)
- AceE, Pyruvate dehydrogenase complex, dehydrogenase (E1) component (COG2609; EC 1.2.4.1): NYF23_07645 (UVW33913.1, 882 aa)
Not found in this genome: PorA (COG0674), PorB (COG1013), PorD (COG1144), PflD (COG1882), PDC1 (COG3961)
